A KEGG organism pathway
Organism: Helicobacter bilis (Prokaryotes > Bacteria > Campylobacterota > Helicobacter)
Derived from the reference map by orthology, which does not show that the pathway is active here.

[Reaction sequence 1 (genes listed for only part of it)]
Step 1: UDP-N-acetyl-alpha-D-glucosamine => UDP-3-O-(3-hydroxytetradecanoyl)-N-acetylglucosamine. (3R)-3-Hydroxytetradecanoyl-[acyl-carrier protein] + UDP-N-acetyl-alpha-D-glucosamine <=> Acyl-carrier protein + UDP-3-O-(3-hydroxytetradecanoyl)-N-acetylglucosamine (R04567, EC 2.3.1.129). Catalysed by UDP-N-acetylglucosamine acyltransferase: XJ32_11240.
Step 2: UDP-3-O-(3-hydroxytetradecanoyl)-N-acetylglucosamine => UDP-3-O-(3-hydroxytetradecanoyl)-D-glucosamine. UDP-3-O-(3-hydroxytetradecanoyl)-N-acetylglucosamine + H2O <=> UDP-3-O-(3-hydroxytetradecanoyl)-D-glucosamine + Acetate (R04587, EC 3.5.1.108). Catalysed by UDP-3-O-[3-hydroxymyristoyl] N-acetylglucosamine deacetylase: XJ32_01290.
Step 3: UDP-3-O-(3-hydroxytetradecanoyl)-D-glucosamine => UDP-2,3-bis(3-hydroxytetradecanoyl)glucosamine. UDP-3-O-(3-hydroxytetradecanoyl)-D-glucosamine + (3R)-3-Hydroxytetradecanoyl-[acyl-carrier protein] <=> UDP-2,3-bis(3-hydroxytetradecanoyl)glucosamine + Acyl-carrier protein (R04550, EC 2.3.1.191). Catalysed by UDP-3-O-[3-hydroxymyristoyl] glucosamine N-acyltransferase: XJ32_06970.
Step 4: UDP-2,3-bis(3-hydroxytetradecanoyl)glucosamine => Lipid X. UDP-2,3-bis(3-hydroxytetradecanoyl)glucosamine + H2O <=> UMP + Lipid X (R04549, EC 3.6.1.54). Catalysed by UDP-2,3-diacylglucosamine hydrolase: XJ32_08175.
Step 5: UDP-2,3-bis(3-hydroxytetradecanoyl)glucosamine + Lipid X => Lipid A disaccharide. UDP-2,3-bis(3-hydroxytetradecanoyl)glucosamine + Lipid X <=> UDP + Lipid A disaccharide (R04606, EC 2.4.1.182). Catalysed by lipid-A-disaccharide synthase: XJ32_08960.
Step 6: Lipid A disaccharide => 2,3,2'3'-Tetrakis(3-hydroxytetradecanoyl)-D-glucosaminyl-1,6-beta-D-glucosamine 1,4'-bisphosphate. Reaction R04657. No gene is listed for this step.
Step 7: 2,3,2'3'-Tetrakis(3-hydroxytetradecanoyl)-D-glucosaminyl-1,6-beta-D-glucosamine 1,4'-bisphosphate => 3-Deoxy-D-manno-octulosonyl-lipid IV(A). 2,3,2'3'-Tetrakis(3-hydroxytetradecanoyl)-D-glucosaminyl-1,6-beta-D-glucosamine 1,4'-bisphosphate + CMP-3-deoxy-D-manno-octulosonate <=> 3-Deoxy-D-manno-octulosonyl-lipid IV(A) + CMP (R04658, EC 2.4.99.12). Catalysed by 3-deoxy-D-manno-octulosonic-acid transferase: XJ32_04905.
Step 8: 3-Deoxy-D-manno-octulosonyl-lipid IV(A) => KDO2-lipid IVA. 3-Deoxy-D-manno-octulosonyl-lipid IV(A) + CMP-3-deoxy-D-manno-octulosonate <=> KDO2-lipid IVA + CMP (R05074, EC 2.4.99.13). Catalysed by 3-deoxy-D-manno-octulosonic-acid transferase: XJ32_04905.
Step 9: KDO2-lipid IVA => Lauroyl-KDO2-lipid IV(A). Reaction R05146. No gene is listed for this step.
Step 10: Lauroyl-KDO2-lipid IV(A) => KDO2-lipid A. Reaction R05075. No gene is listed for this step.

[Further reactions]
- 1-PEtN-KDO-lipid A => 4'-Dephosphorylated 1-PEtN-KDO-lipid A. 1-PEtN-KDO-lipid A + H2O <=> 4'-Dephosphorylated 1-PEtN-KDO-lipid A + Orthophosphate (R12203, EC 3.1.3.-). Catalysed by lipid A 4'-phosphatase: XJ32_08945.
- 4'-Dephosphorylated 1-PEtN-KDO-lipid A => H. pylori KDO-lipid A. 4'-Dephosphorylated 1-PEtN-KDO-lipid A + H2O <=> H. pylori KDO-lipid A + (R)-3-(Tetradecanoyloxy)hexadecanoic acid (R12204, EC 3.1.1.-). Catalysed by lipid A 3-O-deacylase: XJ32_09300.
- Lipid IVB => Deacyl-lipid IVB. Lipid IVB + H2O <=> Deacyl-lipid IVB + (R)-3-Hydroxymyristic acid (R12198, EC 3.1.1.-). Catalysed by lipid A 3-O-deacylase: XJ32_04920.
- 2,3,2'3'-Tetrakis(3-hydroxytetradecanoyl)-D-glucosaminyl-1,6-beta-D-glucosamine 1,4'-bisphosphate => Deacyl-lipid IVA. 2,3,2'3'-Tetrakis(3-hydroxytetradecanoyl)-D-glucosaminyl-1,6-beta-D-glucosamine 1,4'-bisphosphate + H2O <=> Deacyl-lipid IVA + (R)-3-Hydroxymyristic acid (R12199, EC 3.1.1.-). Catalysed by lipid A 3-O-deacylase: XJ32_04920.
- KDO2-lipid A => 3'-O-Deacylated KDO2-lipid A. KDO2-lipid A + H2O <=> 3'-O-Deacylated KDO2-lipid A + (R)-3-(Tetradecanoyloxy)tetradecanoic acid (R12196, EC 3.1.1.-). Catalysed by lipid A 3-O-deacylase: XJ32_09300.
- D-Arabinose 5-phosphate => 3-Deoxy-D-manno-octulosonate 8-phosphate. 3-Deoxy-D-manno-octulosonate 8-phosphate + Orthophosphate <=> Phosphoenolpyruvate + D-Arabinose 5-phosphate + H2O (R03254, EC 2.5.1.55). Catalysed by 2-dehydro-3-deoxyphosphooctonate aldolase (KDO 8-P synthase): XJ32_00745.
- 3-Deoxy-D-manno-octulosonate 8-phosphate => 3-Deoxy-D-manno-octulosonate. 3-Deoxy-D-manno-octulosonate 8-phosphate + H2O <=> 3-Deoxy-D-manno-octulosonate + Orthophosphate (R03350, EC 3.1.3.45). Catalysed by 3-deoxy-D-manno-octulosonate 8-phosphate phosphatase (KDO 8-P phosphatase): XJ32_09660.
- 3-Deoxy-D-manno-octulosonate => CMP-3-deoxy-D-manno-octulosonate. CTP + 3-Deoxy-D-manno-octulosonate <=> Diphosphate + CMP-3-deoxy-D-manno-octulosonate (R03351, EC 2.7.7.38). Catalysed by 3-deoxy-manno-octulosonate cytidylyltransferase (CMP-KDO synthetase): XJ32_06595.
- Sedoheptulose 7-phosphate <=> D-glycero-beta-D-manno-Heptose 7-phosphate (R05645, EC 5.3.1.28). Catalysed by D-sedoheptulose 7-phosphate isomerase: XJ32_07100.
- D-glycero-beta-D-manno-Heptose 7-phosphate => D-glycero-beta-D-manno-Heptose 1,7-bisphosphate. ATP + D-glycero-beta-D-manno-Heptose 7-phosphate <=> ADP + D-glycero-beta-D-manno-Heptose 1,7-bisphosphate (R05646, EC 2.7.1.167). Catalysed by D-beta-D-heptose 7-phosphate kinase / D-beta-D-heptose 1-phosphate adenosyltransferase: XJ32_00240.
- D-glycero-beta-D-manno-Heptose 1,7-bisphosphate => D-glycero-beta-D-manno-Heptose 1-phosphate. D-glycero-beta-D-manno-Heptose 1,7-bisphosphate + H2O <=> D-glycero-beta-D-manno-Heptose 1-phosphate + Orthophosphate (R05647, EC 3.1.3.82). Catalysed by D-glycero-D-manno-heptose 1,7-bisphosphate phosphatase: XJ32_07655.
- D-glycero-beta-D-manno-Heptose 1-phosphate => ADP-D-glycero-beta-D-manno-heptose. ATP + D-glycero-beta-D-manno-Heptose 1-phosphate <=> Diphosphate + ADP-D-glycero-beta-D-manno-heptose (R05644, EC 2.7.7.70). Catalysed by D-beta-D-heptose 7-phosphate kinase / D-beta-D-heptose 1-phosphate adenosyltransferase: XJ32_00240.
- ADP-D-glycero-beta-D-manno-heptose <=> ADP-L-glycero-beta-D-manno-heptose (R05176, EC 5.1.3.20). Catalysed by ADP-L-glycero-D-manno-heptose 6-epimerase: XJ32_00245.
- Sedoheptulose 7-phosphate <=> D-glycero-alpha-D-manno-Heptose 7-phosphate (R09769, EC 5.3.1.28). Catalysed by D-sedoheptulose 7-phosphate isomerase: XJ32_07100.
- D-glycero-alpha-D-manno-Heptose 1,7-bisphosphate => D-glycero-alpha-D-manno-Heptose 1-phosphate. D-glycero-alpha-D-manno-Heptose 1,7-bisphosphate + H2O <=> D-glycero-alpha-D-manno-Heptose 1-phosphate + Orthophosphate (R09771, EC 3.1.3.83). Catalysed by D-glycero-D-manno-heptose 1,7-bisphosphate phosphatase: XJ32_07655.
- D-Arabinose 5-phosphate <=> D-Ribulose 5-phosphate (R01530, EC 5.3.1.13). Catalysed by arabinose-5-phosphate isomerase: XJ32_08040.
- 3-Deoxy-D-manno-octulosonyl-lipid IV(A) + CMP-3-deoxy-D-manno-octulosonate <=> Di[3-deoxy-D-manno-octulosonyl]-lipid IV(A) + CMP (R06285, EC 2.4.99.13). Catalysed by 3-deoxy-D-manno-octulosonic-acid transferase: XJ32_04905.

[Other genes on the map]
- XJ32_05290: lipopolysaccharide heptosyltransferase-1 [K02841; EC 2.4.99.23]
- XJ32_00770: hypothetical protein [K02843; EC 2.4.99.24]

The pathway described above: Lipopolysaccharide biosynthesis - Helicobacter bilis
KEGG pathway hbl00540
Class: Metabolism > Glycan biosynthesis and metabolism
